MapMan bin: Plant organogenesis > flower formation > floral transition regulation > regulatory protein *(TFL/BFT/CEN)
Species: Solanum tuberosum
Database: MapMan bin assignment (Mercator4 v7, UniTato)
Identifier: 29.5.3.3
Parent bin: Plant organogenesis > flower formation > floral transition regulation

Genes assigned to this bin (7):
Soltu.DM.05G026370 Soltu.DM.01G006990 Soltu.DM.03G017110 Soltu.DM.09G003550 Soltu.DM.06G029780 Soltu.DM.01G007030 Soltu.DM.03G011110
